superpathway of pyrimidine ribonucleosides salvage

Organism: Carica papaya
Source: PapayaCyc enzyme list, placed on PMN pathways by enzyme name (computationally predicted pathway/genome database)

Identifier: PWY-7196
Pathway class: Pyrimidine Nucleotide Salvage
Sub-pathways: CMP phosphorylation; UTP and CTP de novo biosynthesis; pyrimidine nucleobases salvage I; pyrimidine ribonucleosides salvage I; pyrimidine ribonucleosides salvage II
Linked pathways: cytidine -> transport
Evidence in the reference record: computational

Summary (from the reference record of this pathway):
General Background The essential ribonucleoside triphosphates (UTP and CTP) can be synthesized either de novo (see superpathway of pyrimidine ribonucleotides de novo biosynthesis) or by utilizing free pyrimidine bases (uracil and cytosine) or their nucleosides (uridine and cytidine) by importing them from the environment. Both free bases and nucleosides can be imported into the cell by specialized transporters [PMID 8982282, 22616996, 22857534]. On the other hand, nucleotides (which are phosphorylated) can not be imported due to their negative charge, and thus can not be salvaged from the environment. Salvage is very important for many types of organisms and cells. Studies with the plant Arabidopsis thaliana showed that uracil salvage is necessary for early development [PMID 19563437] and that uridine salvage plays a crucial role in photoassimilate allocation and partioning [PMID 21828290]. The inability to salvage uracil caused a light-dependent dramatic pale-green to albino phenotype, dwarfism and the inability to produce viable progeny in loss-of-function mutants [PMID 19563437]. In mammals it is generally accepted that only the liver and kidney maintain de novo pyrimidine and purine synthesis, and supply other tissues and organs, including the brain, with pyrimidine nucleosides (mainly uridine) and purine nucleosides and bases for nucleotide synthesis [PMID 11782482, 15772079, 16769123]. Any of the pyrimidine bases and pyrimidine nucleosides can in theory serve as a total source of pyrimidine for ribonucleoside triphosphates biosynthesis (and subsequently for deoxyribonucleoside triphosphates synthesis). It is well documented that yeast prefer to salvage nucleobases, while animals prefer the salvage of nucleosides. About This Pathway This superpathway combines multiple routes in which some organisms (including bacteria, yeast and plants) can salvage the pyrimidine ribonucleosides cytidine and uridine and convert them to the ribonucleotide UMP, which can serve as a precursor for the synthesis of all other pyrimidine nucleotides. Since most of the salvage enzymes have higher activity with uridine, most of the available cytidine is coverted to uridine by cytidine deaminase, EC 3.5.4.5, cytidine deaminase. Uridine is then converted to UMP in one of two routes. In the first route, this transformation is achieved in a single step by the enzyme uridine kinase (EC 2.7.1.48). In most organisms this enzyme is also active with cytidine, and thus can form CMP as well (although this has not been shown yet for the plant enzymes). In the second route, uridine is first hydrolyzed to the nucleobase uracil by uridine nucleosidase (EC 3.2.2.3), and the nucleobase is phosphoribosylated to UMP by the enzyme uracil phosphoribosyltransferase (EC 2.4.2.9). Mammals have not been included in this superpathway, since they do not have the enzyme uridine nucleosidase and thus can not convert uridine to uracil. They do utilize a nucleoside kinase-based pathway (see pyrimidine nucleobases salvage I).

Reaction steps:
[pyrimidine ribonucleosides salvage II]
1. H+ + H2O + cytidine => uridine + ammonium (EC 3.5.4.5; CYTIDEAM2-RXN)
   enzyme: cytidine deaminase, encoded by evm.TU.contig_31168
2. uridine + H2O => D-ribofuranose + uracil (EC 3.2.2.3; URIDINE-NUCLEOSIDASE-RXN)
   enzyme: uridine nucleosidase, encoded by EVM.TU.SUPERCONTIG_5.45
[pyrimidine nucleobases salvage I]
3. 5-phospho-α-D-ribose 1-diphosphate + uracil => diphosphate + UMP (EC 2.4.2.9; URACIL-PRIBOSYLTRANS-RXN)
   enzyme: uracil phosphoribosyltransferase, encoded by EVM.TU.SUPERCONTIG_56.31, EVM.TU.SUPERCONTIG_56.35, EVM.TU.SUPERCONTIG_56.36, EVM.TU.SUPERCONTIG_12.97, EVM.TU.SUPERCONTIG_130.75, EVM.TU.SUPERCONTIG_701.3
[pyrimidine ribonucleosides salvage I]
4. uridine + ATP => H+ + UMP + ADP (EC 2.7.1.48; URIDINEKIN-RXN)
   enzyme: uridine kinase, encoded by EVM.TU.SUPERCONTIG_3.247, EVM.TU.SUPERCONTIG_52.92, EVM.TU.SUPERCONTIG_53.12, EVM.TU.SUPERCONTIG_65.149, EVM.TU.SUPERCONTIG_12.97, EVM.TU.SUPERCONTIG_130.75, EVM.TU.SUPERCONTIG_701.3
   follows step 1
5. cytidine + ATP => CMP + ADP + H+ (EC 2.7.1.48, 2.7.1.213; CYTIKIN-RXN)
   no enzyme is linked to this step in the database
[UTP and CTP de novo biosynthesis]
6. ATP + UMP => ADP + UDP (EC 2.7.4.22, 2.7.4.14; RXN-12002)
   enzyme: UMP kinase, encoded by EVM.TU.SUPERCONTIG_3.301, EVM.TU.SUPERCONTIG_41.58, EVM.TU.SUPERCONTIG_42.112, EVM.TU.SUPERCONTIG_5.101, EVM.TU.SUPERCONTIG_128.55
7. ATP + UDP => ADP + UTP (EC 2.7.4.6; UDPKIN-RXN)
   no enzyme is linked to this step in the database
8. ATP + UTP + L-glutamine + H2O => 2 H+ + ADP + phosphate + CTP + L-glutamate (EC 6.3.4.2; CTPSYN-RXN)
   enzyme: CTP synthetase, encoded by EVM.TU.SUPERCONTIG_30.54, evm.TU.contig_31283, evm.TU.contig_46978, EVM.TU.SUPERCONTIG_18.5
[CMP phosphorylation]
9. ATP + CMP <=> ADP + CDP (EC 2.7.4.14, 2.7.4.25; RXN-11832)
   enzyme: CMP kinase, encoded by EVM.TU.SUPERCONTIG_3.301, EVM.TU.SUPERCONTIG_41.58
10. ATP + CDP => ADP + CTP (EC 2.7.4.6; CDPKIN-RXN)
   no enzyme is linked to this step in the database

Genes (21): evm.TU.contig_31168, EVM.TU.SUPERCONTIG_5.45, EVM.TU.SUPERCONTIG_56.31, EVM.TU.SUPERCONTIG_56.35, EVM.TU.SUPERCONTIG_56.36, EVM.TU.SUPERCONTIG_12.97, EVM.TU.SUPERCONTIG_130.75, EVM.TU.SUPERCONTIG_701.3, EVM.TU.SUPERCONTIG_3.247, EVM.TU.SUPERCONTIG_52.92, EVM.TU.SUPERCONTIG_53.12, EVM.TU.SUPERCONTIG_65.149, EVM.TU.SUPERCONTIG_3.301, EVM.TU.SUPERCONTIG_41.58, EVM.TU.SUPERCONTIG_42.112, EVM.TU.SUPERCONTIG_5.101, EVM.TU.SUPERCONTIG_128.55, EVM.TU.SUPERCONTIG_30.54, evm.TU.contig_31283, evm.TU.contig_46978, EVM.TU.SUPERCONTIG_18.5
